L-isoleucine biosynthesis in Marinomonas alcarazii

Class: Amino-acid biosynthesis. Proteins placed by automatic annotation (unreviewed entries).

Sub-pathway: 2-oxobutanoate from L-threonine
Step 1 of 1: threonine ammonia-lyase (EC 4.3.1.19). Genes: ilvA (DFP75_108130, A0A318UW05), ilvA (DFP75_103129, A0A318V2U9)
  L-threonine = 2-oxobutanoate + NH4(+) [RHEA:22108]

Sub-pathway: L-isoleucine from 2-oxobutanoate
Step 1 of 4: acetolactate synthase (EC 2.2.1.6). Genes: DFP75_11199 (A0A318UTE7), DFP75_11198 (A0A318V402)
  2 pyruvate + H(+) = (2S)-2-acetolactate + CO2 [RHEA:25249]
Step 2 of 4: ketol-acid reductoisomerase (NADP(+)) (EC 1.1.1.86); ketol-acid reductoisomerase [NAD(P)(+)] (EC 1.1.1.383). Genes: ilvC (DFP75_105131, A0A318UZU4)
  (2R)-2,3-dihydroxy-3-methylbutanoate + NADP(+) = (2S)-2-acetolactate + NADPH + H(+) [RHEA:22068]
  (2R,3R)-2,3-dihydroxy-3-methylpentanoate + NADP(+) = (S)-2-ethyl-2-hydroxy-3-oxobutanoate + NADPH + H(+) [RHEA:13493]
Step 3 of 4: dihydroxy-acid dehydratase (EC 4.2.1.9). Genes: ilvD (DFP75_109131, A0A318US81)
  (2R,3R)-2,3-dihydroxy-3-methylpentanoate = (S)-3-methyl-2-oxopentanoate + H2O [RHEA:27694]
  (2R)-2,3-dihydroxy-3-methylbutanoate = 3-methyl-2-oxobutanoate + H2O [RHEA:24809]
Step 4 of 4: branched-chain-amino-acid transaminase (EC 2.6.1.42). Genes: DFP75_102478 (A0A318V3G3)
  L-leucine + 2-oxoglutarate = 4-methyl-2-oxopentanoate + L-glutamate [RHEA:18321]
  L-valine + 2-oxoglutarate = 3-methyl-2-oxobutanoate + L-glutamate [RHEA:24813]
  L-isoleucine + 2-oxoglutarate = (S)-3-methyl-2-oxopentanoate + L-glutamate [RHEA:24801]
